HMGB2
Organism: Gallus gallus
Protein name: High mobility group protein B2

Receptors in cell-cell communication lists:
LRP1 (Low-density lipoprotein receptor-related protein 1): listed by ConnectomeDB2025; inferred from the human pair; PMID 36028175